Carbohydrate-active enzymes of one genome, by CAZy family (locus or protein name [GenBank protein]).
Glycoside Hydrolases (GH) in 49 proteins; GlycosylTransferases (GT) in 53 proteins; Carbohydrate Esterases (CE) in 2 proteins; Carbohydrate-Binding Modules (CBM) in 8 proteins

GH1
  AN27039_2749 (fragment) [BAV85819.1]
  AN27039_2748 (fragment) [BAV85818.1]
GH3
  AN27039_0168 [BAV83238.1]
  AN27039_0521 (fragment) [BAV83591.1]
GH13
  AN27039_1999 (fragment) [BAV85069.1]
  AN27039_2005 (fragment) [BAV85075.1]
  AN27039_1131 (fragment) [BAV84201.1]
  AN27039_1967 (fragment) [BAV85037.1]
  AN27039_0153 (fragment) [BAV83223.1]
  AN27039_0152 (fragment) [BAV83222.1]
  AN27039_2004 (fragment) [BAV85074.1]
  AN27039_2097 (fragment) [BAV85167.1]
  AN27039_2003 [BAV85073.1]
  AN27039_1133 (fragment) [BAV84203.1]
  AN27039_1130 (fragment) [BAV84200.1]
  AN27039_0760 (fragment) [BAV83830.1]
  AN27039_2524 (fragment) [BAV85594.1]
  AN27039_1132 (fragment) [BAV84202.1]
  AN27039_0964 (fragment) [BAV84034.1]
  AN27039_2007 (fragment) [BAV85077.1]
GH15
  AN27039_1286 [BAV84356.1]
GH16
  AN27039_2609 (fragment) [BAV85679.1]
GH31
  AN27039_1966 [BAV85036.1]
GH32
  AN27039_2690 (fragment) [BAV85760.1]
  AN27039_2688 (fragment) [BAV85758.1]
  AN27039_2689 (fragment) [BAV85759.1]
  AN27039_0110 [BAV83180.1]
  AN27039_1241 (fragment) [BAV84311.1]
  AN27039_2406 [BAV85476.1]
  AN27039_2691 (fragment) [BAV85761.1]
GH33
  AN27039_0483 [BAV83553.1]
  AN27039_1826 [BAV84896.1]
GH36
  AN27039_1034 [BAV84104.1]
GH42
  AN27039_1828 (fragment) [BAV84898.1]
  AN27039_1827 (fragment) [BAV84897.1]
  AN27039_1830 (fragment) [BAV84900.1]
GH68
  AN27039_0108 (fragment) [BAV83178.1]
  AN27039_0109 (fragment) [BAV83179.1]
GH77
  AN27039_2060 (fragment) [BAV85130.1]
  AN27039_2061 (fragment) [BAV85131.1]
GH112
  AN27039_1652 (fragment) [BAV84722.1]
  AN27039_1651 (fragment) [BAV84721.1]
GHnc
  AN27039_2407 (fragment) [BAV85477.1]
  AN27039_1357 (fragment) [BAV84427.1]
GT1
  AN27039_2351 (fragment) [BAV85421.1]
  AN27039_3012 [BAV86082.1]
GT2
  AN27039_2672 (fragment) [BAV85742.1]
  AN27039_1405 [BAV84475.1]
  AN27039_0848 [BAV83918.1]
  AN27039_1774 [BAV84844.1]
  AN27039_1404 [BAV84474.1]
  AN27039_1759 (fragment) [BAV84829.1]
  AN27039_1720 [BAV84790.1]
  AN27039_2144 (fragment) [BAV85214.1]
  AN27039_1339 [BAV84409.1]
  AN27039_2320 (fragment) [BAV85390.1]
  AN27039_1723 [BAV84793.1]
  AN27039_3207 (fragment) [BAV86277.1]
  AN27039_1403 [BAV84473.1]
  AN27039_1773 [BAV84843.1]
  AN27039_3208 (fragment) [BAV86278.1]
  AN27039_3219 [BAV86289.1]
  AN27039_2321 (fragment) [BAV85391.1]
  AN27039_1196 [BAV84266.1]
  AN27039_3205 [BAV86275.1]
  AN27039_1758 (fragment) [BAV84828.1]
  AN27039_2143 (fragment) [BAV85213.1]
GT4
  AN27039_3013 [BAV86083.1]
  AN27039_3201 [BAV86271.1]
  AN27039_2984 (fragment) [BAV86054.1]
  AN27039_0562 (fragment) [BAV83632.1]
  AN27039_1731 (fragment) [BAV84801.1]
  AN27039_1730 (fragment) [BAV84800.1]
  AN27039_3014 (fragment) [BAV86084.1]
  AN27039_2145 [BAV85215.1]
  AN27039_1735 (fragment) [BAV84805.1]
  AN27039_3212 (fragment) [BAV86282.1]
  AN27039_1391 [BAV84461.1]
  AN27039_1776 [BAV84846.1]
  AN27039_3200 [BAV86270.1]
  AN27039_2535 [BAV85605.1]
  AN27039_3069 [BAV86139.1]
  AN27039_1736 (fragment) [BAV84806.1]
  AN27039_1392 [BAV84462.1]
  AN27039_2399 (fragment) [BAV85469.1]
  AN27039_2904 (fragment) [BAV85974.1]
  AN27039_1775 [BAV84845.1]
  AN27039_2983 (fragment) [BAV86053.1]
  AN27039_1532 [BAV84602.1]
GT28
  AN27039_2289 (fragment) [BAV85359.1]
  AN27039_2287 (fragment) [BAV85357.1]
GT35
  AN27039_1998 [BAV85068.1]
GT39
  AN27039_1348 [BAV84418.1]
GT51
  AN27039_0737 (fragment) [BAV83807.1]
  AN27039_0736 (fragment) [BAV83806.1]
  AN27039_0977 [BAV84047.1]
GT87
  AN27039_0628 (fragment) [BAV83698.1]
CE4
  AN27039_3117 (fragment) [BAV86187.1]
CE9
  AN27039_0124 [BAV83194.1]
CBM38
  AN27039_1240 (fragment) [BAV84310.1]
CBM38+GH32
  AN27039_1239 (fragment) [BAV84309.1]
CBM48
  AN27039_2000 [BAV85070.1]
CBM48+GH13
  AN27039_2522 (fragment) [BAV85592.1]
  AN27039_1134 (fragment) [BAV84204.1]
  AN27039_2008 (fragment) [BAV85078.1]
  AN27039_2525 (fragment) [BAV85595.1]
CBM50
  AN27039_1812 [BAV84882.1]

The entry described above is Actinomyces naeslundii ATCC 27039.